Carbohydrate-active enzymes of one genome, by CAZy family (locus or protein name [GenBank protein]).
Glycoside Hydrolases (GH) in 13 proteins; GlycosylTransferases (GT) in 38 proteins; Carbohydrate Esterases (CE) in 1 proteins; Carbohydrate-Binding Modules (CBM) in 4 proteins

GH3
  QEO94_08175 (NagZ) [WII92613.1]
GH19
  QEO94_07550 (fragment) [WII92497.1]
GH23
  QEO94_07495 [WII92486.1]
  QEO94_07410 [WII92470.1]
GH23+CBM50+CBM50+CBM50
  QEO94_06200 [WII92252.1]
GH24
  QEO94_11345 [WII93194.1]
  QEO94_08360 (fragment) [WII94371.1]
  QEO94_10555 [WII93049.1]
GH103
  QEO94_04455 (MltB) [WII94046.1]
GH108
  QEO94_01900 [WII93616.1]
  QEO94_11210 [WII93168.1]
GHnc
  QEO94_04505 [WII94056.1]
  QEO94_03740 [WII93920.1]
GT2
  QEO94_07065 [WII92407.1]
  QEO94_06915 [WII92378.1]
  QEO94_05865 [WII94292.1]
  QEO94_02115 [WII93658.1]
  QEO94_06940 [WII92383.1]
  QEO94_04070 (fragment) [WII93977.1]
  QEO94_05870 [WII94293.1]
  QEO94_09175 [WII92793.1]
GT2+GT2
  QEO94_02470 [WII93715.1]
GT4
  QEO94_06935 [WII92382.1]
  QEO94_04955 (fragment) [WII94136.1]
  QEO94_04960 (fragment) [WII94137.1]
  QEO94_03680 [WII93911.1]
  QEO94_03935 [WII93953.1]
GT8
  QEO94_08790 [WII92722.1]
  QEO94_09590 [WII92872.1]
GT9
  QEO94_07230 (WaaF) [WII92438.1]
  QEO94_03060 (WaaC) [WII93808.1]
GT14
  QEO94_07070 [WII92408.1]
GT19
  QEO94_02840 (LpxB) [WII93776.1]
GT25
  QEO94_06930 [WII92381.1]
GT28
  QEO94_10625 (MurG) [WII93062.1]
GT30
  QEO94_03780 (WaaA) [WII93927.1]
GT41
  QEO94_04095 [WII93981.1]
  QEO94_02290 [WII93686.1]
  QEO94_06610 [WII92322.1]
GT51
  QEO94_06265 (MtgA) [WII92258.1]
  QEO94_06435 [WII92288.1]
GT52
  QEO94_07010 [WII92396.1]
GT104
  QEO94_10975 (EarP) [WII93125.1]
GT107+GT107
  QEO94_02620 [WII93736.1]
GT111
  QEO94_06950 [WII92385.1]
GT119
  QEO94_10630 (FtsW) [WII93063.1]
  QEO94_08220 (RodA) [WII92621.1]
GTnc
  QEO94_03055 [WII93807.1]
  QEO94_06685 (PseG) [WII92336.1]
  QEO94_04115 [WII93985.1]
  QEO94_04935 [WII94351.1]
CE11
  QEO94_03325 (LpxC) [WII93847.1]
CBM50
  QEO94_08670 [WII92701.1]
  QEO94_09970 [WII92942.1]
CBM50+CBM50
  QEO94_06450 [WII92291.1]

This is Kingella negevensis D2292.